Pathway: Carotenoid biosynthesis - Corynebacterium kroppenstedtii
KEGG pathway ckp00906
Organism: Corynebacterium kroppenstedtii (Prokaryotes > Bacteria > Actinomycetota > Corynebacterium)
Derived from the reference map by orthology, which does not show that the pathway is active here.
Class: Metabolism > Metabolism of terpenoids and polyketides

Lycopene biosynthesis, geranylgeranyl-PP => lycopene (module M00097, complete in this genome):
Step 1: Geranylgeranyl diphosphate => Prephytoene diphosphate. 2 Geranylgeranyl diphosphate <=> Diphosphate + Prephytoene diphosphate (R02065, EC 2.5.1.32). Catalysed by 15-cis-phytoene synthase: ckrop_1332.
Step 2: Prephytoene diphosphate => 15-cis-Phytoene. Prephytoene diphosphate <=> Diphosphate + 15-cis-Phytoene (R04218, EC 2.5.1.32). Catalysed by 15-cis-phytoene synthase: ckrop_1332.
Step 3: 15-cis-Phytoene => 15,9'-dicis-Phytofluene. Reaction R09653. No gene is listed for this step.
Step 4: 15,9'-dicis-Phytofluene => 9,15,9'-tricis-zeta-Carotene. Reaction R09654. No gene is listed for this step.
Step 5: 9,15,9'-tricis-zeta-Carotene => 9,9'-dicis-zeta-Carotene. Reaction R09655. No gene is listed for this step.
Step 6: 9,9'-dicis-zeta-Carotene => 7,9,9'-tricis-Neurosporene. Reaction R09656. No gene is listed for this step.
Step 7: 7,9,9'-tricis-Neurosporene => 7,9,7',9'-tetracis-Lycopene. Reaction R09658. No gene is listed for this step.
Step 8: 7,9,7',9'-tetracis-Lycopene => Lycopene. Reaction R07512. No gene is listed for this step.
Step 9: From the product of step 2: 15-cis-Phytoene => all-trans-Phytofluene. 15-cis-Phytoene + Acceptor <=> all-trans-Phytofluene + Reduced acceptor (R09692, EC 1.3.99.28, 1.3.99.29, 1.3.99.31). Catalysed by phytoene desaturase: crtI (ckrop_0730).
Step 10: all-trans-Phytofluene => all-trans-zeta-Carotene. all-trans-Phytofluene + Acceptor <=> all-trans-zeta-Carotene + Reduced acceptor (R04787, EC 1.3.99.28, 1.3.99.29, 1.3.99.31). Catalysed by phytoene desaturase: crtI.
Step 11: all-trans-zeta-Carotene => all-trans-Neurosporene. all-trans-zeta-Carotene + Reduced acceptor + Oxygen <=> all-trans-Neurosporene + 2 H2O + Acceptor (R04798, EC 1.3.99.26, 1.3.99.28, 1.3.99.31). Catalysed by phytoene desaturase: crtI.
Step 12: all-trans-Neurosporene => Lycopene. all-trans-Neurosporene + Reduced acceptor + Oxygen <=> Lycopene + Acceptor + 2 H2O (R04800, EC 1.3.99.26, 1.3.99.31). Catalysed by phytoene desaturase: crtI.

Zeaxanthin biosynthesis, lycopene => beta-carotene => zeaxanthin (module M01045, partly present):
Step 1: Lycopene <=> gamma-Carotene (R05341, EC 5.5.1.19). Catalysed by lycopene beta-cyclase: ckrop_0945.
Step 2: gamma-Carotene <=> beta-Carotene (R03824, EC 5.5.1.19). Catalysed by lycopene beta-cyclase: ckrop_0945.
Step 3: beta-Carotene => beta-Cryptoxanthin. Reaction R07558. No gene is listed for this step.
Step 4: beta-Cryptoxanthin => Zeaxanthin. Reaction R07559. No gene is listed for this step.

Further reactions:
  delta-Carotene <=> alpha-Carotene (R06962, EC 5.5.1.19). Catalysed by lycopene beta-cyclase: ckrop_0945.
  Prephytoene diphosphate => 15-cis-Phytoene. Prephytoene diphosphate <=> all-trans-Phytoene + Diphosphate (R07270, EC 2.5.1.32). Catalysed by 15-cis-phytoene synthase: ckrop_1332.
  all-trans-Neurosporene <=> beta-Zeacarotene (R04801, EC 5.5.1.19). Catalysed by lycopene beta-cyclase: ckrop_0945.
  beta-Zeacarotene <=> 7,8-Dihydro-beta-carotene (R07856, EC 5.5.1.19). Catalysed by lycopene beta-cyclase: ckrop_0945.

Modules complete in this genome:
  Lycopene biosynthesis, geranylgeranyl-PP => lycopene (M00097)
